Serine biosynthesis in Cyanobacterium aponinum PCC 10605

Genome GCF_000317675.1 (Cyanobacteriota); 2 of 4 orthologous groups present.

- SerA, Phosphoglycerate dehydrogenase (COG0111; EC 1.1.1.95): CYAN10605_RS08080 (WP_015219451.1, 526 aa)
- GlyA, Glycine/serine hydroxymethyltransferase (COG0112; EC 2.1.2.1): CYAN10605_RS15820 (WP_015220952.1, 427 aa)
Not found in this genome: SerC (COG1932), SerB (COG0560)
